MapMan bin: Multi-process regulation > SnRK1-kinase regulatory system > SnRK1 protein kinase complex > regulatory subunit beta
Species: Triticum turgidum
Database: MapMan bin assignment (PLAZA 5.0)
Identifier: 27.3.1.2
Parent bin: Multi-process regulation > SnRK1-kinase regulatory system > SnRK1 protein kinase complex

Genes assigned to this bin (6):
TRITD1Av1G185180, TRITD1Bv1G001310, TRITD1Bv1G173400, TRITD2Bv1G032900, TRITD4Av1G063970, TRITD4Bv1G111970
